Organism: Streptomyces zinciresistens K42. Proteins placed by automatic annotation (unreviewed entries).

Sub-pathway: N(2)-acetyl-L-ornithine from L-glutamate
Step 1 of 4: amino-acid N-acetyltransferase (EC 2.3.1.1); glutamate N-acetyltransferase (EC 2.3.1.35). Genes: argJ (SZN_17272, G2GD77)
  L-glutamate + acetyl-CoA = N-acetyl-L-glutamate + CoA + H(+) [RHEA:24292]
  N(2)-acetyl-L-ornithine + L-glutamate = N-acetyl-L-glutamate + L-ornithine [RHEA:15349]
Step 2 of 4: acetylglutamate kinase (EC 2.7.2.8). Genes: argB (SZN_17267, G2GD76)
  N-acetyl-L-glutamate + ATP = N-acetyl-L-glutamyl 5-phosphate + ADP [RHEA:14629]
Step 3 of 4: N-acetyl-gamma-glutamyl-phosphate reductase (EC 1.2.1.38). Genes: argC (SZN_17277, G2GD78)
  N-acetyl-L-glutamate 5-semialdehyde + phosphate + NADP(+) = N-acetyl-L-glutamyl 5-phosphate + NADPH + H(+) [RHEA:21588]
Step 4 of 4: acetylornithine transaminase (EC 2.6.1.11). Genes: argD (SZN_17262, G2GD75)
  N(2)-acetyl-L-ornithine + 2-oxoglutarate = N-acetyl-L-glutamate 5-semialdehyde + L-glutamate [RHEA:18049]

Sub-pathway: carbamoyl phosphate from bicarbonate
Step 1 of 1: carbamoyl-phosphate synthase (glutamine-hydrolyzing) (EC 6.3.5.5). Genes: carA (SZN_03387, G2G5C4)
  hydrogencarbonate + L-glutamine + 2 ATP + H2O = carbamoyl phosphate + L-glutamate + 2 ADP + phosphate + 2 H(+) [RHEA:18633]
  L-glutamine + H2O = L-glutamate + NH4(+) [RHEA:15889]
Step 1 of 1: carbamoyl-phosphate synthase (glutamine-hydrolyzing) (EC 6.3.5.5); carbamoyl-phosphate synthase (ammonia) (EC 6.3.4.16). Genes: carB (SZN_03382, G2G5C3)
  hydrogencarbonate + L-glutamine + 2 ATP + H2O = carbamoyl phosphate + L-glutamate + 2 ADP + phosphate + 2 H(+) [RHEA:18633]
  hydrogencarbonate + NH4(+) + 2 ATP = carbamoyl phosphate + 2 ADP + phosphate + 2 H(+) [RHEA:18029]

Sub-pathway: L-arginine from L-ornithine and carbamoyl phosphate
Step 2 of 3: argininosuccinate synthase (EC 6.3.4.5). Genes: argG (SZN_11223, G2G9S4)
  L-citrulline + L-aspartate + ATP = 2-(N(omega)-L-arginino)succinate + AMP + diphosphate + H(+) [RHEA:10932]
Step 3 of 3: argininosuccinate lyase (EC 4.3.2.1). Genes: argH (SZN_17227, G2GD68)
  2-(N(omega)-L-arginino)succinate = fumarate + L-arginine [RHEA:24020]

Not placed at a step:
Other members. Genes: argR (SZN_17257, G2GD74)

Pathway: L-arginine biosynthesis (amino-acid biosynthesis) in Streptomyces zinciresistens K42.
